# Rnaseh2b
Organism: Rattus norvegicus (translated from human by orthology)
Evidence: text mining, prediction, high-throughput screens or automatic expansion of pathway diagrams; not curated as such by hand
Identifier: Q5XI96
Protein name: Ribonuclease H2 subunit B

Text-mined or predicted regulation:
- Transcription factors without a cited paper, each regulates transcription of Rnaseh2b: A0A8I5ZMQ8, E2f4, Ets1, Gata3, Mitf, Tfap2c [PAZAR, DoRothEA confidence D]; A0A8I5ZY95, A6JIQ4, Bcl6, Lyl1 [ReMap, DoRothEA confidence D]; Foxa1 [ENCODE-distal, PAZAR, DoRothEA confidence D]; Runx1 [PAZAR, ReMap, DoRothEA confidence B]